Histidine metabolism - Phalacrocorax aristotelis (European shag)
KEGG pathway parx00340
Organism: Phalacrocorax aristotelis (European shag) (Eukaryotes > Animals > Birds > other Neoaves)
Genes are placed on KEGG's reference pathway by orthology. The organism may not use every step.
Only part of this genome's gene assignments is listed here.
Class: Metabolism > Amino acid metabolism

## Histidine degradation, histidine => N-formiminoglutamate => glutamate (module M00045, partly present)
(1) L-Histidine => Urocanate. L-Histidine <=> Urocanate + Ammonia (R01168, EC 4.3.1.3). Catalysed by histidine ammonia-lyase: HAL (142051387).
(2) Urocanate => 4-Imidazolone-5-propanoate. 4-Imidazolone-5-propanoate <=> Urocanate + H2O (R02914, EC 4.2.1.49). Catalysed by urocanate hydratase: UROC1 (142058572).
(3) 4-Imidazolone-5-propanoate => N-Formimino-L-glutamate. 4-Imidazolone-5-propanoate + H2O <=> N-Formimino-L-glutamate (R02288, EC 3.5.2.7). Catalysed by imidazolonepropionase: AMDHD1 (142051368).
(4) N-Formimino-L-glutamate => N-Formyl-L-glutamate. Reaction R02286.
(5) N-Formyl-L-glutamate => L-Glutamate. Reaction R00525.

## Further reactions
  beta-Alanyl-N(pi)-methyl-L-histidine => N(pi)-Methyl-L-histidine. beta-Alanyl-N(pi)-methyl-L-histidine + H2O <=> beta-Alanine + N(pi)-Methyl-L-histidine (R03288, EC 3.4.13.20). Catalysed by beta-Ala-His dipeptidase: CNDP1 (142053933).
  Imidazole-4-acetaldehyde => Imidazole-4-acetate. Imidazole-4-acetaldehyde + NAD+ + H2O <=> Imidazole-4-acetate + NADH + H+ (R04065, EC 1.2.1.3). Catalysed by aldehyde dehydrogenase (NAD+): ALDH2 (142064650), ALDH3A2 (142066062); aldehyde dehydrogenase family 9 member A1: ALDH9A1 (142058930); aldehyde dehydrogenase family 7 member A1: ALDH7A1 (142050769).
  N-Formyl-L-aspartate => L-Aspartate. N-Formyl-L-aspartate + H2O <=> Formate + L-Aspartate (R00526, EC 3.5.1.15). Catalysed by aspartoacylase: ASPA (142066250).
  Carnosine => L-Histidine. Carnosine + H2O <=> beta-Alanine + L-Histidine (R01166, EC 3.4.13.18, 3.4.13.20). Catalysed by beta-Ala-His dipeptidase: CNDP1; cytosolic nonspecific dipeptidase: CNDP2 (142053243).
  Histamine => Imidazole-4-acetaldehyde. Histamine + Oxygen + H2O <=> Imidazole-4-acetaldehyde + Ammonia + Hydrogen peroxide (R02150, EC 1.4.3.22). Catalysed by diamine oxidase: AOC1 (142051327).
  N-Methylhistamine => Methylimidazole acetaldehyde. N-Methylhistamine + H2O + Oxygen <=> Methylimidazole acetaldehyde + Ammonia + Hydrogen peroxide (R04674, EC 1.4.3.22). Catalysed by diamine oxidase: AOC1.
  Methylimidazole acetaldehyde => Methylimidazoleacetic acid. Methylimidazole acetaldehyde + NAD+ + H2O <=> Methylimidazoleacetic acid + NADH + H+ (R04996, EC 1.2.1.5). Catalysed by aldehyde dehydrogenase (NAD(P)+): 142058046, 142058050.
  Carnosine => beta-Alanyl-N(pi)-methyl-L-histidine. S-Adenosyl-L-methionine + Carnosine <=> S-Adenosyl-L-homocysteine + beta-Alanyl-N(pi)-methyl-L-histidine (R02144, EC 2.1.1.22). Catalysed by carnosine N-methyltransferase: 142049316, CARNMT1 (142049937).
